Organism: Cucumis sativus
Source: MapMan bin assignment (MapMan store resource 536)

Genes assigned to this bin (2):
- csav3_6g040610
- csav3_7g034500

MapMan bin: RNA biosynthesis > RNA polymerase II-dependent transcription > transcription co-activation > TAF module shared with SAGA/TFIId complexes > component TAF12
Identifier: 15.3.4.1.5
Parent bin: RNA biosynthesis > RNA polymerase II-dependent transcription > transcription co-activation > TAF module shared with SAGA/TFIId complexes
